Coenzyme metabolism > iron-sulfur cluster assembly machinery > mitochondrial ISC system > assembly phase > scaffold protein (ISU)
Panicum hallii, MapMan bin assignment (PLAZA 5.0)

Identifier: 7.11.2.1.2
Parent bin: Coenzyme metabolism > iron-sulfur cluster assembly machinery > mitochondrial ISC system > assembly phase

Genes assigned to this bin (2):
- Pahal.3G176900
- Pahal.5G217700
